UMP biosynthesis via de novo pathway in Nitrosopumilus maritimus SCM1

Class: Pyrimidine metabolism. Proteins placed by automatic annotation (unreviewed entries).

Sub-pathway: (S)-dihydroorotate from bicarbonate
Step 1 of 3: carbamoyl-phosphate synthase (glutamine-hydrolyzing) (EC 6.3.5.5); glutaminase (EC 3.5.1.2). Genes: carA (Nmar_1086, A9A4K4)
  hydrogencarbonate + L-glutamine + 2 ATP + H2O = carbamoyl phosphate + L-glutamate + 2 ADP + phosphate + 2 H(+) [RHEA:18633]
  L-glutamine + H2O = L-glutamate + NH4(+) [RHEA:15889]

Sub-pathway: UMP from orotate
Step 1 of 2: orotate phosphoribosyltransferase (EC 2.4.2.10). Genes: pyrE (Nmar_0289, A9A401)
  orotidine 5'-phosphate + diphosphate = orotate + 5-phospho-alpha-D-ribose 1-diphosphate [RHEA:10380]
Step 2 of 2: orotidine-5'-phosphate decarboxylase (EC 4.1.1.23). Genes: Nmar_1418 (A9A3Q2)
  orotidine 5'-phosphate + H(+) = UMP + CO2 [RHEA:11596]

Not placed at a step:
Member. Genes: pyrD (Nmar_1390, A9A3M4)
  (S)-dihydroorotate + A = orotate + AH2 [RHEA:18073]
